Citric Acid Cycle in Microvirga lotononidis WSM3557
Subsystem of EMBL GEMs Microvirga lotononidis WSM3557, a genome-scale metabolic model of Microvirga lotononidis WSM3557. It holds 11 reactions and 16 genes.
The model file names no subsystems; reactions are grouped by the subsystem or pathway that their identifiers have in BiGG, VMH, KEGG or MetaCyc, so a group may be only a fragment of its pathway.

reaction | equation | compartment | EC | gene rule | PMID
Oxoglutarate dehydrogenase (dihydrolipoamide S-succinyltransferase) | CoA + S Succinyldihydrolipoamide → Succinyl-CoA + Dihydrolipoamide | cytosol | 2.3.1.61 | WP_009493477.1 | -
Succinyl-CoA synthetase (ADP-forming) | ATP + CoA + Succinate ⇌ ADP + Phosphate + Succinyl-CoA | cytosol | 6.2.1.5 | WP_009493481.1 and WP_009493482.1 | -
Fumarase | Fumarate + H2O ⇌ L-Malate | cytosol | 4.2.1.2 | WP_009764047.1 | -
Malate dehydrogenase | L-Malate + NAD+ ⇌ H+ + NADH + Oxaloacetate | cytosol | 1.1.1.37 | WP_009490409.1 or WP_009493484.1 or WP_009495324.1 | -
Citrate synthase | Acetyl-CoA + H2O + Oxaloacetate → Citrate + CoA + H+ | cytosol | 2.3.3.3 | WP_009491154.1 or WP_009764806.1 or WP_009764807.1 | -
ATP-Citrate lyase | ATP + Citrate + CoA → Acetyl-CoA + ADP + Oxaloacetate + Phosphate | cytosol | 4.1.3.6 | WP_009493845.1 and WP_009493846.1 | -
Aconitase | Citrate ⇌ Isocitrate | cytosol | 4.2.1.3 | WP_009490619.1 or WP_009490860.1 | -
Aconitase (half-reaction B, Isocitrate hydro-lyase) | Cis-Aconitate + H2O ⇌ Isocitrate | cytosol | 4.2.1.3 | WP_009490619.1 | -
Isocitrate dehydrogenase (NADP) | Isocitrate + NADP+ ⇌ 2-Oxoglutarate + CO2 + NADPH | cytosol | 1.1.1.42 | WP_009494151.1 | -
Aconitase (half-reaction A, Citrate hydro-lyase) | Citrate ⇌ Cis-Aconitate + H2O | cytosol | 4.2.1.3 | WP_009490619.1 | -
Succinate dehydrogenase | FADH2 + Fumarate → FAD + Succinate | cytosol | 1.3.5.1 | WP_009491504.1 | -

Genes: WP_009493845.1, WP_009493846.1, WP_009490619.1, WP_009490860.1, WP_009493477.1, WP_009491154.1, WP_009764806.1, WP_009764807.1, WP_009764047.1, WP_009494151.1, WP_009490409.1, WP_009493484.1, WP_009495324.1, WP_009491504.1, WP_009493481.1, WP_009493482.1